Organism: Filimonas effusa. Proteins placed by automatic annotation (unreviewed entries).

Sub-pathway: UDP-alpha-D-glucuronate from UDP-alpha-D-glucose
Step 1 of 1: UDP-glucose 6-dehydrogenase (EC 1.1.1.22). Genes: ESB13_10205 (A0A4Q1DCD7)
  UDP-alpha-D-glucose + 2 NAD(+) + H2O = UDP-alpha-D-glucuronate + 2 NADH + 3 H(+) [RHEA:23596]

Pathway: UDP-alpha-D-glucuronate biosynthesis (nucleotide-sugar biosynthesis) in Filimonas effusa.
